AGORA2 Streptococcus pseudopneumoniae IS7493: Alanine and aspartate metabolism
Organism: Streptococcus pseudopneumoniae IS7493
9 reactions and 11 genes.

1. Alanine Racemase, EC 5.1.1.1
   L-alanine <=> D-alanine  (cytosol)
   Genes: 1054460.4.1652.peg

2. D-alanine--D-alanine ligase (EC 6.3.2.4)
   2 D-alanine + ATP => ADP + D-Alanyl-D-alanine + H+ + phosphate  (cytosol)

3. N-Acetyl-L-Aspartate Amidohydrolase, EC 3.5.1.15
   N-acetyl-L-aspartate(2-) + H2O => Acetate + L-aspartate  (cytosol)
   Genes: g.23632.CDS.1236

4. Argininosuccinate Synthase, EC 6.3.4.5
   L-aspartate + ATP + L-citrulline => AMP + N(omega)-(L-Arginino)succinate + H+ + Diphosphate  (cytosol)
   Genes: 1054460.4.208_23.peg

5. Argininosuccinate Lyase, EC 4.3.2.1
   N(omega)-(L-Arginino)succinate <=> L-arginine + Fumarate  (cytosol)
   Genes: 1054460.4.152_25.peg or 1054460.4.209_26.peg or 1054460.4.2172_25.peg

6. asparagine synthetase, EC 6.3.1.1
   L-aspartate + ATP + Ammonium => AMP + L-asparagine + H+ + Diphosphate  (cytosol)
   Genes: 1054460.4.1992.peg

7. L-Asparagine Amidohydrolase / Cyanoamino Acid Metabolism / Nitrogen Metabolism Ec:3.5.1.1 Ec:3.5.1.38
   L-asparagine + H2O => L-aspartate + Ammonium  (cytosol)
   Genes: 1054460.4.2022_15.peg

8. L-aspartase, EC 4.3.1.1
   L-aspartate => Fumarate + Ammonium  (cytosol)
   Genes: 1054460.4.peg.514

9. Aspartate Transaminase, EC 2.6.1.1
   2-Oxoglutarate + L-aspartate <=> L-glutamate + Oxaloacetate  (cytosol)
   Genes: 1054460.4.1504.peg or 1054460.4.2017.peg

Genes: 1054460.4.1652.peg, 1054460.4.152_25.peg, 1054460.4.209_26.peg, 1054460.4.2172_25.peg, 1054460.4.208_23.peg, 1054460.4.1992.peg, 1054460.4.peg.514, 1054460.4.1504.peg, 1054460.4.2017.peg, g.23632.CDS.1236, 1054460.4.2022_15.peg